chorismate biosynthesis I

Organism: Elaeis guineensis
Source: OilpalmCyc enzyme list, placed on PMN pathways by enzyme name (computationally predicted pathway/genome database)

Identifier: ARO-PWY
Synonyms: aromatic amino acid biosynthesis; shikimate pathway
Pathway class: Chorismate Biosynthesis
Sub-pathways: chorismate biosynthesis from 3-dehydroquinate; 3-dehydroquinate biosynthesis I
Linked pathways: D-erythrose 4-phosphate -> pentose phosphate pathway (non-oxidative branch)
Evidence in the reference record: computational

Summary (from the reference record of this pathway):
Chorismate is an important intermediate that leads to the biosyntrhesis of several essential metabolites, including the aromatic amino acids L-phenylalanine, L-tyrosine and L-tryptophan, vitamins E and K, ubiquinone and certain siderophores [PMID 4200844, 2279393]. In this pathway, which is often referred to as the shikimate pathway, chorismate is synthesized from the central metabolite D-erythrose 4-phosphate. The pathway is found in prokaryotes (mostly bacteria) and several eukaryotes, including ascomycete fungi, apicomplexans, plants and algae [PMID 16963634]. The presence of the pathway in many parasites and pathogens, but not in metazoa, makes it a prime drug target [PMID 17348836]. The broad-spectrum systemic herbicide glyphosate, which is used to kill weeds (known best under the tradename Roundup) is an inhibitor of the enzyme 5-enolpyruvylshikimate-3-phosphate synthase (EC 2.5.1.19), which catalyzes a reaction in the pathway (the condensation of shikimate 3-phosphate and phosphoenolpyruvate to form 5-enolpyruvoyl-shikimate 3-phosphate). The organization and structure of the shikimate pathway enzymes varies between taxonomic groups [PMID 2824247], with a differential distribution of fused genes. In most prokaryotes the seven shikimate pathway enzymes are encoded as separate polypeptides. The plant enzymes (which are nucleus encoded, but assumed to function within the plastid) are also encoded as separate polypeptides, with the exception of AroD and AroE that have fused to a single bifunctional polypeptide. In contrast, all fungi, as well as the apicomplexan Toxoplasma gondii, possess a pentafunctional supergene which includes conserved domains homologous to the genes (in fusion order) AroB, AroA, AroL/K, AroD, and AroE [PMID 2825635, 14711585]. In Escherichia coli, the first reaction in the pathway is catalyzed by three separate enzymes, each of which is subject to feedback inhibition by one of the three amino acids that are synthesized from chorismate - L-phenylalanine, L-tyrosine and L-tryptophan. The enzyme subject to regulation by tryptophan (encoded by aroH) cannot be inhibited more than 60 percent, ensuring that sufficient enzymatic activity is present to permit synthesis of the other four metabolites synthesized from chorismate even in the presence of all three amino acids.

Steps:
[3-dehydroquinate biosynthesis I]
1. phosphoenolpyruvate + D-erythrose 4-phosphate + H2O => 3-deoxy-D-arabino-heptulosonate 7-phosphate + phosphate (EC 2.5.1.54; DAHPSYN-RXN)
   enzyme: 3-deoxy-7-phosphoheptulonate synthase, encoded by p5.00_sc00049_p0114, p5.00_sc00128_p0016, p5.00_sc00023_p0181, p5.00_sc00031_p0059, p5.00_sc00606_p0008
2. 3-deoxy-D-arabino-heptulosonate 7-phosphate => 3-dehydroquinate + phosphate (EC 4.2.3.4; 3-DEHYDROQUINATE-SYNTHASE-RXN)
   no enzyme is linked to this step in the database
[chorismate biosynthesis from 3-dehydroquinate]
3. 3-dehydroquinate => H2O + 3-dehydroshikimate (EC 4.2.1.10; 3-DEHYDROQUINATE-DEHYDRATASE-RXN)
   no enzyme is linked to this step in the database
4. H+ + 3-dehydroshikimate + NADPH => shikimate + NADP+ (EC 1.1.1.25; SHIKIMATE-5-DEHYDROGENASE-RXN)
   enzyme: shikimate dehydrogenase, encoded by p5.00_sc00173_p0046, p5.00_sc00173_p0047
5. shikimate + ATP => H+ + shikimate 3-phosphate + ADP (EC 2.7.1.71; SHIKIMATE-KINASE-RXN)
   enzyme: shikimate kinase, encoded by p5.00_sc00049_p0044, p5.00_sc00054_p0083, p5.00_sc00035_p0018
6. shikimate 3-phosphate + phosphoenolpyruvate => 5-enolpyruvoyl-shikimate 3-phosphate + phosphate (EC 2.5.1.19; 2.5.1.19-RXN)
   enzyme: 3-phosphoshikimate 1-carboxyvinyltransferase, encoded by p5.00_sc00062_p0048, p5.00_sc00013_p0003, p5.00_sc00013_p0004
7. 5-enolpyruvoyl-shikimate 3-phosphate => phosphate + chorismate (EC 4.2.3.5; CHORISMATE-SYNTHASE-RXN)
   enzyme: chorismate synthase, encoded by p5.00_sc00071_p0114, p5.00_sc00205_p0005

Genes (15): p5.00_sc00049_p0114, p5.00_sc00128_p0016, p5.00_sc00023_p0181, p5.00_sc00031_p0059, p5.00_sc00606_p0008, p5.00_sc00173_p0046, p5.00_sc00173_p0047, p5.00_sc00049_p0044, p5.00_sc00054_p0083, p5.00_sc00035_p0018, p5.00_sc00062_p0048, p5.00_sc00013_p0003, p5.00_sc00013_p0004, p5.00_sc00071_p0114, p5.00_sc00205_p0005
